# Cell cycle organisation > organelle division > plastid division > FtsZ ring placement > assembly regulator (PARC6)

Organism: Triticum dicoccoides
Source: MapMan bin assignment (PLAZA 5.0)

Genes assigned to this bin (2):
- LOC119366376 (plastid division protein CDP1, chloroplastic-like)
- LOC119358377 (plastid division protein CDP1, chloroplastic-like)

Identifier: 13.6.1.2.6
Parent bin: Cell cycle organisation > organelle division > plastid division > FtsZ ring placement
